Clusters of the STRING functional association network
Organism: Azospirillum brasilense

Mixed, incl. Queuosine metabolic process, and Thylakoid: AIB10637.1, AIB10638.1, queC, queE, AIB10861.1, AIB11702.1, AIB11703.1, AIB12181.1, AIB12182.1, queA, tgt, AIB12185.1, AIB12562.1, AIB12563.1, AIB12898.1, AIB12899.1, AIB12900.1, AIB12901.1, AIB12902.1
Queuosine metabolic process, and ABC1 atypical kinase-like domain: queC, queE, AIB10861.1, AIB12181.1, AIB12182.1, queA, tgt, AIB12185.1
Mixed, incl. Thylakoid, and tRNA-guanine transglycosylation: AIB12898.1, AIB12899.1, AIB12900.1, AIB12901.1, AIB12902.1
Mostly uncharacterized, incl. Carboxylic ester hydrolase activity, and Integral component of plasma membrane: AIB10524.1, AIB10790.1, AIB11071.1, AIB11452.1, AIB11453.1, AIB11488.1, AIB11531.1, AIB11532.1, AIB11545.1, AIB11558.1, AIB11614.1, cfa, AIB11621.1, AIB11905.1, cutA, AIB11907.1, AIB11928.1, AIB11955.1, AIB11957.1, AIB11959.1, AIB11960.1, AIB12141.1, AIB12366.1, AIB12683.1, AIB12694.1, AIB12696.1, AIB12697.1, AIB12698.1, AIB12699.1, AIB12700.1, AIB12702.1, AIB12703.1, AIB12707.1, AIB12708.1, AIB12709.1, AIB12710.1, AIB12711.1, AIB12712.1, AIB12713.1, emrE, AIB12825.1, AIB12827.1, AIB12828.1, AIB12830.1, AIB12843.1, apaG, AIB12934.1
Mostly uncharacterized, incl. Carboxylic ester hydrolase activity, and Secretion: AIB10524.1, AIB10790.1, AIB11071.1, AIB11452.1, AIB11453.1, AIB11488.1, AIB11531.1, AIB11532.1, AIB11545.1, AIB11558.1, AIB11928.1, AIB12141.1, AIB12366.1, AIB12683.1, AIB12694.1, AIB12696.1, AIB12697.1, AIB12698.1, AIB12699.1, AIB12700.1, AIB12702.1, AIB12703.1, AIB12707.1, AIB12708.1, AIB12709.1, AIB12710.1, AIB12711.1, AIB12712.1, AIB12713.1, AIB12825.1, AIB12827.1, AIB12828.1, AIB12830.1, AIB12843.1, AIB12934.1
Mostly uncharacterized, incl. Secretion, and Peptidase S24-like: AIB10524.1, AIB10790.1, AIB11071.1, AIB11452.1, AIB11453.1, AIB11488.1, AIB11531.1, AIB11532.1, AIB11545.1, AIB11928.1, AIB12141.1, AIB12694.1, AIB12696.1, AIB12697.1, AIB12698.1, AIB12699.1, AIB12700.1, AIB12702.1, AIB12703.1, AIB12707.1, AIB12708.1, AIB12709.1, AIB12710.1, AIB12711.1, AIB12712.1, AIB12713.1, AIB12843.1, AIB12934.1
Mostly uncharacterized, incl. Mannose type O-glycan biosynthesis, and Viral process: AIB11452.1, AIB11453.1, AIB12694.1, AIB12696.1, AIB12697.1, AIB12698.1, AIB12699.1, AIB12700.1, AIB12702.1, AIB12703.1, AIB12707.1, AIB12708.1, AIB12709.1, AIB12710.1, AIB12711.1, AIB12713.1
Mixed, incl. Mannose type O-glycan biosynthesis, and Viral process: AIB11452.1, AIB11453.1, AIB12694.1, AIB12696.1, AIB12697.1, AIB12698.1, AIB12699.1, AIB12700.1, AIB12702.1, AIB12703.1
Mixed, incl. Terpenoid backbone biosynthesis, and CTP metabolic process: AIB11982.1, dxr, cdsA, uppS, frr, pyrH, AIB11988.1
Mixed, incl. Viral process: AIB12696.1, AIB12697.1, AIB12699.1, AIB12700.1, AIB12703.1
Uncharacterized: AIB12707.1, AIB12708.1, AIB12709.1, AIB12710.1, AIB12711.1
Mostly uncharacterized, incl. Peptidase S24-like, and Protein of unknown function (DUF1232): AIB10524.1, AIB10790.1, AIB11071.1, AIB11488.1, AIB11531.1, AIB11532.1, AIB11545.1, AIB11928.1, AIB12141.1, AIB12712.1, AIB12843.1, AIB12934.1
Mixed, incl. Peptidase S24-like, and Protein of unknown function (DUF1232): AIB10524.1, AIB10790.1, AIB11071.1, AIB11928.1, AIB12141.1, AIB12712.1, AIB12934.1
Mixed, incl. Surface antigen variable number repeat, and ROS/MUCR transcriptional regulator protein: AIB11488.1, AIB11531.1, AIB11532.1, AIB11545.1, AIB12843.1
Mixed, incl. Aminoacyl-tRNA editing domain, and Serine aminopeptidase, S33: AIB11558.1, AIB12366.1, AIB12683.1, AIB12825.1, AIB12827.1, AIB12828.1, AIB12830.1
Mostly uncharacterized, incl. Small Multidrug Resistance protein, and Divergent polysaccharide deacetylase: AIB11614.1, cfa, AIB11621.1, AIB11905.1, cutA, AIB11907.1, AIB11955.1, AIB11957.1, AIB11959.1, AIB11960.1, emrE, apaG
Mixed, incl. Divergent polysaccharide deacetylase, and Rotamase: AIB11955.1, AIB11957.1, AIB11959.1, AIB11960.1, apaG
Mixed, incl. Prosthetic group metabolic process, and Phosphate ion transport: AIB10448.1, AIB10451.1, pstC, pstA, pstB, phoU1, thiF, AIB10647.1, moeA1, moaA, AIB11650.1, AIB11651.1, AIB11652.1, AIB11653.1, AIB11654.1, coxM, coxL2, coxS, AIB11728.1, AIB11729.1, moaE, moaD, moeA3, mobB, phoU3, AIB11766.1, AIB11839.1, AIB11840.1, moaC, moeA2, mogA, coxL1, phoU2, AIB12233.1, AIB12240.1, AIB12241.1, AIB12383.1, fdnI, AIB12385.1, fdhB, fdhA, AIB12388.1, AIB12389.1, AIB12390.1, AIB12391.1, mobA, fdhD, AIB12394.1, AIB12395.1, guaD, yiiM
Mixed, incl. Prosthetic group metabolic process, and Aldehyde oxidase and xanthine dehydrogenase, a/b hammerhead domain: thiF, AIB10647.1, moeA1, moaA, AIB11650.1, AIB11651.1, AIB11652.1, AIB11653.1, AIB11654.1, coxM, coxL2, coxS, AIB11728.1, AIB11729.1, moaE, moaD, moeA3, mobB, AIB11839.1, AIB11840.1, moaC, moeA2, mogA, coxL1, AIB12233.1, AIB12240.1, AIB12241.1, AIB12383.1, fdnI, AIB12385.1, fdhB, fdhA, AIB12388.1, AIB12389.1, AIB12390.1, AIB12391.1, mobA, fdhD, AIB12394.1, AIB12395.1, guaD, yiiM
Prosthetic group metabolic process, and Formate dehydrogenase (NAD+) activity: thiF, AIB10647.1, moeA1, moaA, moaE, moaD, moeA3, mobB, moaC, moeA2, mogA, AIB12383.1, fdnI, AIB12385.1, fdhB, fdhA, AIB12388.1, AIB12389.1, AIB12390.1, AIB12391.1, mobA, fdhD, AIB12394.1, AIB12395.1, yiiM
Prosthetic group metabolic process: thiF, AIB10647.1, moeA1, moaA, moaE, moaD, moeA3, mobB, moaC, moeA2, mogA, mobA, fdhD
Molybdenum cofactor biosynthesis: moaA, moeA3, moaC, moeA2, mogA
Molybdenum cofactor biosynthesis: AIB10647.1, moeA1, mobB, mobA, fdhD
Mixed, incl. Formate dehydrogenase (NAD+) activity, and Peptide binding: AIB12383.1, fdnI, AIB12385.1, fdhB, fdhA, AIB12388.1, AIB12389.1, AIB12390.1, AIB12391.1, AIB12394.1, AIB12395.1
Mixed, incl. Formate dehydrogenase (NAD+) activity, and Peptide binding: fdnI, fdhB, fdhA, AIB12389.1, AIB12390.1, AIB12391.1
Mixed, incl. Purine nucleobase metabolic process, and [2Fe-2S] binding domain: AIB11650.1, AIB11651.1, AIB11652.1, AIB11653.1, AIB11654.1, coxM, coxL2, coxS, coxL1, AIB12233.1, AIB12240.1, AIB12241.1
Mixed, incl. Hypoxanthine catabolic process, and CO dehydrogenase flavoprotein C-terminal domain: AIB11650.1, AIB11651.1, AIB11652.1, coxM, coxL2, coxS
Phosphate ion transport: AIB10451.1, pstC, pstA, pstB, phoU1
Mixed, incl. Helix_turn_helix ASNC type, and Pentapeptide repeats (9 copies): AIB11455.1, AIB11456.1, AIB11457.1, AIB11458.1, AIB11717.1, AIB11718.1
rRNA pseudouridine synthase activity, and 50S ribosome-binding GTPase: engB, obgE, AIB11105.1, rluD, AIB11742.1
Mostly uncharacterized, incl. Ribosomal large subunit assembly, and CorA-like Mg2+ transporter protein: AIB10543.1, AIB10544.1, AIB10546.1, AIB11261.1, AIB11263.1, AIB11265.1, typA, AIB13073.1, AIB13074.1, AIB13167.1, AIB13168.1
Mixed, incl. Ribosomal large subunit assembly, and Carbohydrate derivative transport: AIB11261.1, AIB11263.1, AIB11265.1, typA, AIB13167.1, AIB13168.1
Mixed, incl. CorA-like Mg2+ transporter protein, and Alanine racemase, N-terminal domain: AIB10543.1, AIB10544.1, AIB10546.1, AIB13073.1, AIB13074.1
Mixed, incl. Cobalamin metabolic process, and Butanoate metabolism: phhB, AIB10549.1, cobD, AIB10699.1, AIB10700.1, AIB10701.1, AIB10702.1, AIB10703.1, AIB10722.1, cobV, cobT, AIB11472.1, AIB11473.1, pta1, AIB11511.1, AIB11512.1, AIB11513.1, cobU, cobO, cobQ, cobD-2, cobC, phbC, AIB11924.1, rluC, crcB, AIB12070.1, rarA, AIB12072.1, AIB12073.1, AIB12178.1, AIB12179.1, AIB12180.1, AIB12399.1, AIB12400.1, degP1, AIB12866.1, phaZ
Mixed, incl. Cobalamin metabolic process, and Phosphoglycerate mutase family: cobD, AIB10722.1, cobV, cobT, AIB11511.1, AIB11512.1, AIB11513.1, cobU, cobO, cobQ, cobD-2, cobC, rluC, crcB, AIB12070.1, rarA, AIB12072.1, AIB12073.1, degP1, AIB12866.1
Cobalamin biosynthesis, and Phosphoglycerate mutase family: cobD, AIB10722.1, cobV, cobT, AIB11511.1, AIB11512.1, AIB11513.1, cobU, cobO, cobQ, cobD-2, cobC
Cobalamin biosynthesis: cobD, cobU, cobO, cobQ, cobD-2, cobC
Mixed, incl. Inorganic anion transmembrane transporter activity, and rRNA pseudouridine synthase activity: rluC, crcB, AIB12070.1, rarA, AIB12072.1, AIB12073.1
Mixed, incl. Butanoate metabolism, and Phasin protein: phhB, AIB10549.1, AIB10699.1, AIB10700.1, AIB10701.1, AIB10702.1, AIB10703.1, AIB11472.1, AIB11473.1, pta1, phbC, AIB11924.1, AIB12178.1, AIB12179.1, AIB12180.1, AIB12399.1, AIB12400.1, phaZ
Mixed, incl. Parallel beta-helix repeats, and Prolyl oligopeptidase family: AIB10699.1, AIB10700.1, AIB10701.1, AIB10702.1, AIB10703.1, AIB11924.1, AIB12178.1
